DOC2B
Organism: Homo sapiens

Predicted complexes listed under this subunit:
- DOC2A, DOC2B [hu.MAP2]
- DOC2B, RPH3A [hu.MAP3]
- DOC2A, DOC2B, RPH3A [hu.MAP3]
- DOC2A, DOC2B, KCTD21 [hu.MAP2]